One subsystem of Gut microbiome atlas model msp_0352, a genome-scale metabolic model of Oscillibacter sp. CAG:241 & CIM:MAG 164 1 (metagenomic species pangenome msp_0352): 6 reactions.
The model file names no subsystems; reactions are grouped by the subsystem or pathway that their identifiers have in BiGG, VMH, KEGG or MetaCyc, so a group may be only a fragment of its pathway.

1. ATP:D-fructose-6-phosphate 1-phosphotransferase, EC 2.7.1.11
   ATP + D-fructose-6-phosphate → ADP + D-fructose-1,6-bisphosphate  (cytosol)

2. D-Fructose-1,6-bisphosphate D-glyceraldehyde-3-phosphate-lyase, EC 4.1.2.13
   D-fructose-1,6-bisphosphate ⇌ Glycerone-phosphate + Glyceraldehyde3-phosphate  (cytosol)

3. Hydrogen:(acceptor) oxidoreductase, EC 1.12.98.1
   Coenzyme F420 + H2 → Reduced coenzyme F420  (cytosol)

4. carbon-monoxide,water:ferredoxin oxidoreductase, EC 1.2.7.4
   H2O + CO + Oxidizedferredoxin ⇌ CO2 + 3 H+ + Reducedferredoxin  (cytosol)

5. rxn07849, EC 1.2.99.5
   H2O + Formylmethanofuran ⇌ Formate + Methanofuran  (cytosol)

6. Formate:NADP+ oxidoreductase, EC 1.2.1.43
   NADP + Formate → NADPH + CO2  (cytosol)

Subsystem: Methane metabolism